Lipopolysaccharide biosynthesis in Flavobacterium degerlachei

Class: Bacterial outer membrane biogenesis. Proteins placed by automatic annotation (unreviewed entries).

Member: 3-deoxy-8-phosphooctulonate synthase (EC 2.5.1.55). Genes: SAMN05444338_10850 (A0A1H2ZZ99)
  D-arabinose 5-phosphate + phosphoenolpyruvate + H2O = 3-deoxy-alpha-D-manno-2-octulosonate-8-phosphate + phosphate [RHEA:14053]
